# Aminoacyl-tRNA biosynthesis - Photinus pyralis (common eastern firefly)
KEGG pathway ppyr00970
Organism: Photinus pyralis (common eastern firefly) (Eukaryotes > Animals > Insects > Coleoptera)
Genes are placed on KEGG's reference pathway by orthology. The organism may not use every step.
Class: Genetic Information Processing > Translation

Reactions:
- L-Tyrosine => L-Tyrosyl-tRNA(Tyr). ATP + L-Tyrosine + tRNA(Tyr) <=> AMP + Diphosphate + L-Tyrosyl-tRNA(Tyr) (R02918, EC 6.1.1.1). Catalysed by tyrosyl-tRNA synthetase: TyrRS-m (116179698).
- L-Asparaginyl-tRNA(Asn) => L-Aspartyl-tRNA(Asn). L-Asparaginyl-tRNA(Asn) + L-Glutamate + Orthophosphate + ADP <=> L-Aspartyl-tRNA(Asn) + L-Glutamine + ATP + H2O (R04212, EC 6.3.5.6). Catalysed by aspartyl-tRNA(Asn)/glutamyl-tRNA(Gln) amidotransferase subunit A: GatA (116171517); aspartyl-tRNA(Asn)/glutamyl-tRNA(Gln) amidotransferase subunit B: GatB (116172916); aspartyl-tRNA(Asn)/glutamyl-tRNA(Gln) amidotransferase subunit C: GatC (116173277).
- L-Glutamine => Glutaminyl-tRNA. ATP + L-Glutamine + tRNA(Gln) <=> AMP + Diphosphate + Glutaminyl-tRNA (R03652, EC 6.1.1.18). Catalysed by glutaminyl-tRNA synthetase: 116180419.
- Glutaminyl-tRNA => L-Glutamyl-tRNA(Gln). Glutaminyl-tRNA + L-Glutamate + Orthophosphate + ADP <=> L-Glutamyl-tRNA(Gln) + L-Glutamine + ATP + H2O (R03905, EC 6.3.5.7). Catalysed by aspartyl-tRNA(Asn)/glutamyl-tRNA(Gln) amidotransferase subunit A: GatA; aspartyl-tRNA(Asn)/glutamyl-tRNA(Gln) amidotransferase subunit B: GatB; aspartyl-tRNA(Asn)/glutamyl-tRNA(Gln) amidotransferase subunit C: GatC.
- Glycine => Glycyl-tRNA(Gly). ATP + Glycine + tRNA(Gly) <=> AMP + Diphosphate + Glycyl-tRNA(Gly) (R03654, EC 6.1.1.14). Catalysed by glycyl-tRNA synthetase: 116172198.
- L-Histidine => L-Histidyl-tRNA(His). ATP + L-Histidine + tRNA(His) <=> AMP + Diphosphate + L-Histidyl-tRNA(His) (R03655, EC 6.1.1.21). Catalysed by histidyl-tRNA synthetase: 116170001.
- L-Lysine => L-Lysyl-tRNA. ATP + L-Lysine + tRNA(Lys) <=> AMP + Diphosphate + L-Lysyl-tRNA (R03658, EC 6.1.1.6). Catalysed by lysyl-tRNA synthetase, class II: 116171537, 116178760.
- L-Methionine => L-Methionyl-tRNA. ATP + L-Methionine + tRNA(Met) <=> AMP + Diphosphate + L-Methionyl-tRNA (R03659, EC 6.1.1.10). Catalysed by methionyl-tRNA synthetase: MetRS (116160636), 116176095.
- L-Methionyl-tRNA + 10-Formyltetrahydrofolate <=> Tetrahydrofolate + N-Formylmethionyl-tRNA (R03940, EC 2.1.2.9). Catalysed by methionyl-tRNA formyltransferase: 116182472.
- L-Phenylalanine => L-Phenylalanyl-tRNA(Phe). ATP + L-Phenylalanine + tRNA(Phe) <=> AMP + Diphosphate + L-Phenylalanyl-tRNA(Phe) (R03660, EC 6.1.1.20). Catalysed by phenylalanyl-tRNA synthetase alpha chain: 116166963, 116166970; phenylalanyl-tRNA synthetase beta chain: beta-PheRS (116165915).
- L-Proline => L-Prolyl-tRNA(Pro). ATP + L-Proline + tRNA(Pro) <=> AMP + Diphosphate + L-Prolyl-tRNA(Pro) (R03661, EC 6.1.1.15). Catalysed by prolyl-tRNA synthetase: ProRS-m (116163515); bifunctional glutamyl/prolyl-tRNA synthetase: 116176094.
- L-Serine => L-Seryl-tRNA(Ser). ATP + L-Serine + tRNA(Ser) <=> AMP + Diphosphate + L-Seryl-tRNA(Ser) (R03662, EC 6.1.1.11). Catalysed by seryl-tRNA synthetase: 116169181.
- L-Threonine => L-Threonyl-tRNA(Thr). ATP + L-Threonine + tRNA(Thr) <=> AMP + Diphosphate + L-Threonyl-tRNA(Thr) (R03663, EC 6.1.1.3). Catalysed by threonyl-tRNA synthetase: 116159369.
- L-Aspartate => L-Aspartyl-tRNA(Asp). tRNA(Asp) + L-Aspartate + ATP <=> L-Aspartyl-tRNA(Asp) + Diphosphate + AMP (R05577, EC 6.1.1.12). Catalysed by aspartyl-tRNA synthetase: AspRS-m (116172338); aspartyl-tRNA synthetase: 116180235.
- L-Glutamate => L-Glutamyl-tRNA(Glu). tRNA(Glu) + L-Glutamate + ATP <=> L-Glutamyl-tRNA(Glu) + Diphosphate + AMP (R05578, EC 6.1.1.17). Catalysed by glutamyl-tRNA synthetase: GluRS-m (116170956); bifunctional glutamyl/prolyl-tRNA synthetase: 116176094.
- L-Serine => L-Seryl-tRNA(Sec). ATP + L-Serine + tRNA(Sec) <=> AMP + Diphosphate + L-Seryl-tRNA(Sec) (R08218, EC 6.1.1.11). Catalysed by seryl-tRNA synthetase: 116169181.
- L-Seryl-tRNA(Sec) => O-Phosphoseryl-tRNA(Sec). L-Seryl-tRNA(Sec) + ATP <=> O-Phosphoseryl-tRNA(Sec) + ADP (R08223, EC 2.7.1.164). Catalysed by O-phosphoseryl-tRNA(Sec) kinase: Pstk (116172917).
- O-Phosphoseryl-tRNA(Sec) => L-Selenocysteinyl-tRNA(Sec). O-Phosphoseryl-tRNA(Sec) + Selenophosphoric acid + H2O <=> L-Selenocysteinyl-tRNA(Sec) + 2 Orthophosphate (R08224, EC 2.9.1.2). Catalysed by O-phospho-L-seryl-tRNASec:L-selenocysteinyl-tRNA synthase: 116163514.
